# Phenylalanine metabolism - Paraburkholderia phytofirmans PsJN
KEGG pathway bpy00360
Organism: Paraburkholderia phytofirmans PsJN (Prokaryotes > Bacteria > Betaproteobacteria > Paraburkholderia)
Genes are placed on KEGG's reference pathway by orthology. The organism may not use every step.
Class: Metabolism > Amino acid metabolism

Phenylacetate degradation, phenylaxetate => acetyl-CoA/succinyl-CoA (module M00878, partly present)
Step 1: Phenylacetic acid => Phenylacetyl-CoA. ATP + Phenylacetic acid + CoA <=> AMP + Diphosphate + Phenylacetyl-CoA (R02539, EC 6.2.1.30). Catalysed by phenylacetate-CoA ligase: Bphyt_3490.
Step 2: Phenylacetyl-CoA => 2-(1,2-Epoxy-1,2-dihydrophenyl)acetyl-CoA. Phenylacetyl-CoA + Oxygen + NADPH + H+ <=> 2-(1,2-Epoxy-1,2-dihydrophenyl)acetyl-CoA + H2O + NADP+ (R09838, EC 1.14.13.149). Catalysed by ring-1,2-phenylacetyl-CoA epoxidase subunit PaaA: Bphyt_3662; ring-1,2-phenylacetyl-CoA epoxidase subunit PaaB: Bphyt_3663; ring-1,2-phenylacetyl-CoA epoxidase subunit PaaC: Bphyt_3664; ring-1,2-phenylacetyl-CoA epoxidase subunit PaaD: Bphyt_3665; ring-1,2-phenylacetyl-CoA epoxidase subunit PaaE: Bphyt_3666.
Step 3: 2-(1,2-Epoxy-1,2-dihydrophenyl)acetyl-CoA <=> 2-Oxepin-2(3H)-ylideneacetyl-CoA (R09837, EC 5.3.3.18). Catalysed by 2-(1,2-epoxy-1,2-dihydrophenyl)acetyl-CoA isomerase: Bphyt_3488.
Step 4: 2-Oxepin-2(3H)-ylideneacetyl-CoA => 3-Oxo-5,6-dehydrosuberyl-CoA semialdehyde. Reaction R09836. No gene is listed for this step.
Step 5: 3-Oxo-5,6-dehydrosuberyl-CoA semialdehyde => 3-Oxo-5,6-dehydrosuberyl-CoA. Reaction R09820. No gene is listed for this step.
Step 6: 3-Oxo-5,6-dehydrosuberyl-CoA => 5-Carboxy-2-pentenoyl-CoA. 3-Oxo-5,6-dehydrosuberyl-CoA + CoA <=> 5-Carboxy-2-pentenoyl-CoA + Acetyl-CoA (R09839, EC 2.3.1.223). Catalysed by 2-(1,2-epoxy-1,2-dihydrophenyl)acetyl-CoA isomerase: Bphyt_3488.
Step 7: 5-Carboxy-2-pentenoyl-CoA => (3S)-3-Hydroxyadipyl-CoA. 5-Carboxy-2-pentenoyl-CoA + H2O <=> (3S)-3-Hydroxyadipyl-CoA (R06942, EC 4.2.1.17). Catalysed by enoyl-CoA hydratase: Bphyt_3485.
Step 8: (3S)-3-Hydroxyadipyl-CoA => 3-Oxoadipyl-CoA. (3S)-3-Hydroxyadipyl-CoA + NAD+ <=> 3-Oxoadipyl-CoA + NADH + H+ (R06941, EC 1.1.1.157). Catalysed by 3-hydroxybutyryl-CoA dehydrogenase: Bphyt_1371, Bphyt_6899.
Step 9: 3-Oxoadipyl-CoA => Succinyl-CoA. Reaction R00829. No gene is listed for this step.

Trans-cinnamate degradation, trans-cinnamate => acetyl-CoA (module M00545, partly present)
Step 1: trans-Cinnamate => cis-3-(3-Carboxyethenyl)-3,5-cyclohexadiene-1,2-diol. trans-Cinnamate + Oxygen + NADH + H+ <=> cis-3-(3-Carboxyethenyl)-3,5-cyclohexadiene-1,2-diol + NAD+ (R06783, EC 1.14.12.19). Catalysed by 3-phenylpropionate/trans-cinnamate dioxygenase ferredoxin reductase component: Bphyt_7069.
Step 2: cis-3-(3-Carboxyethenyl)-3,5-cyclohexadiene-1,2-diol => trans-2,3-Dihydroxycinnamate. Reaction R06785. No gene is listed for this step.
Step 3: From the substrate of step 1: trans-Cinnamate => trans-3-Hydroxycinnamate. Reaction R06781. No gene is listed for this step.
Step 4: trans-3-Hydroxycinnamate => trans-2,3-Dihydroxycinnamate. trans-3-Hydroxycinnamate + Oxygen + NADH + H+ <=> trans-2,3-Dihydroxycinnamate + H2O + NAD+ (R06787, EC 1.14.13.127). Catalysed by 3-(3-hydroxy-phenyl)propionate hydroxylase: Bphyt_5380, Bphyt_7215.
Step 5: trans-2,3-Dihydroxycinnamate => 2-Hydroxy-6-ketononatrienedioate. Reaction R06788. No gene is listed for this step.
Step 6: 2-Hydroxy-6-ketononatrienedioate => 2-Hydroxy-2,4-pentadienoate. Reaction R06789. No gene is listed for this step.
Step 7: 2-Hydroxy-2,4-pentadienoate => 4-Hydroxy-2-oxopentanoate. 2-Hydroxy-2,4-pentadienoate + H2O <=> 4-Hydroxy-2-oxopentanoate (R02601, EC 4.2.1.80). Catalysed by 2-keto-4-pentenoate hydratase: Bphyt_1466.
Step 8: 4-Hydroxy-2-oxopentanoate => Acetaldehyde. Acetaldehyde + Pyruvate <=> 4-Hydroxy-2-oxopentanoate (R00750, EC 4.1.3.39). Catalysed by 4-hydroxy 2-oxovalerate aldolase: Bphyt_1468.
Step 9: Acetaldehyde <=> Acetyl-CoA. Acetaldehyde + CoA + NAD+ <=> Acetyl-CoA + NADH + H+ (R00228, EC 1.2.1.10). Catalysed by acetaldehyde dehydrogenase: Bphyt_1467.

Further reactions
* 3-(3-Hydroxyphenyl)propanoic acid => 3-(2,3-Dihydroxyphenyl)propanoate. 3-(3-Hydroxyphenyl)propanoic acid + Oxygen + NADH + H+ <=> 3-(2,3-Dihydroxyphenyl)propanoate + H2O + NAD+ (R06786, EC 1.14.13.127). Catalysed by 3-(3-hydroxy-phenyl)propionate hydroxylase: Bphyt_5380, Bphyt_7215.
* Phenylpropanoate => cis-3-(Carboxy-ethyl)-3,5-cyclo-hexadiene-1,2-diol. Phenylpropanoate + Oxygen + NADH + H+ <=> cis-3-(Carboxy-ethyl)-3,5-cyclo-hexadiene-1,2-diol + NAD+ (R06782, EC 1.14.12.19). Catalysed by 3-phenylpropionate/trans-cinnamate dioxygenase ferredoxin reductase component: Bphyt_7069.
* Phenylacetyl-CoA => Phenylacetic acid. Phenylacetyl-CoA + H2O <=> Phenylacetic acid + CoA (R09840, EC 3.1.2.-). Catalysed by acyl-CoA thioesterase: Bphyt_3489.
* Phenyllactate <=> Phenylpyruvate. Phenyllactate + NAD+ <=> Phenylpyruvate + NADH + H+ (R01370, EC 1.1.1.237). Catalysed by hydroxycarboxylate dehydrogenase B: Bphyt_5456.
* Phenylpyruvate <=> L-Phenylalanine. L-Phenylalanine + 2-Oxoglutarate <=> Phenylpyruvate + L-Glutamate (R00694, EC 2.6.1.57, 2.6.1.9). Catalysed by histidinol-phosphate aminotransferase: Bphyt_0582, Bphyt_3005, Bphyt_3559; aromatic-amino-acid transaminase: Bphyt_1395, Bphyt_5384, Bphyt_6526.
* D-Phenylalanine => Phenylpyruvate. D-Phenylalanine + H2O + Quinone <=> Phenylpyruvate + Ammonia + Hydroquinone (R01374, EC 1.4.5.1). Catalysed by D-amino-acid dehydrogenase: Bphyt_2982, Bphyt_3589, Bphyt_3716, Bphyt_4229.
* Phenylpyruvate => 2-Hydroxyphenylacetate. Phenylpyruvate + Oxygen <=> 2-Hydroxyphenylacetate + CO2 (R01372, EC 1.13.11.27). Catalysed by 4-hydroxyphenylpyruvate dioxygenase: Bphyt_3671, Bphyt_6758.
* Phenylacetaldehyde <=> Phenylacetic acid. Phenylacetaldehyde + NAD+ + H2O <=> Phenylacetic acid + NADH + H+ (R02536, EC 1.2.1.39). Catalysed by phenylacetaldehyde dehydrogenase: Bphyt_1995, Bphyt_5173.
* D-Phenylalanine <=> Phenylpyruvate. D-Phenylalanine + 2-Oxoglutarate <=> Phenylpyruvate + D-Glutamate (R01582, EC 2.6.1.21). Catalysed by D-alanine transaminase: Bphyt_0499.
* 2-Phenylacetamide => Phenylacetic acid. 2-Phenylacetamide + H2O <=> Phenylacetic acid + Ammonia (R02540, EC 3.5.1.4). Catalysed by amidase: Bphyt_0390, Bphyt_2164, Bphyt_2170, Bphyt_5251, Bphyt_5750, Bphyt_6043.
* L-Phenylalanine => N-Acetyl-L-phenylalanine. Acetyl-CoA + L-Phenylalanine <=> CoA + N-Acetyl-L-phenylalanine (R00693, EC 2.3.1.53). Catalysed by L-phenylalanine/L-methionine N-acetyltransferase: Bphyt_1454, Bphyt_1455.
* L-Phenylalanine => 2-Phenylacetamide. L-Phenylalanine + Oxygen <=> 2-Phenylacetamide + CO2 (R00698, EC 1.11.1.21). Catalysed by catalase-peroxidase: Bphyt_2078.
* Phenethylamine <=> Phenylacetaldehyde. Phenethylamine + Oxygen + H2O <=> Phenylacetaldehyde + Ammonia + Hydrogen peroxide (R02613, EC 1.4.3.21). Catalysed by primary-amine oxidase: Bphyt_1997.
* L-Phenylalanine => L-Tyrosine. Tetrahydrobiopterin + L-Phenylalanine + Oxygen <=> Dihydrobiopterin + L-Tyrosine + H2O (R01795, EC 1.14.16.1). Catalysed by phenylalanine-4-hydroxylase: Bphyt_3921.
* Phenyllactate <=> Phenylpyruvate. Phenyllactate + NADP+ <=> Phenylpyruvate + NADPH + H+ (R01371, EC 1.1.1.237). Catalysed by hydroxycarboxylate dehydrogenase B: Bphyt_5456.

Compounds on the reference map, across all species
Pyruvate; Acetyl-CoA; Succinate; L-Phenylalanine; L-Tyrosine; Acetaldehyde; Succinyl-CoA; Fumarate; Phenylpyruvate; trans-Cinnamate; Benzoyl-CoA; Phenylacetyl-CoA; 2-Hydroxy-2,4-pentadienoate; Phenylacetaldehyde; 4-Hydroxyphenylacetate; 3-(2-Hydroxyphenyl)propanoate; trans-2-Hydroxycinnamate; alpha-Oxo-benzeneacetic acid; 3-Oxoadipyl-CoA; D-Phenylalanine; 2-Phenylacetamide; 2-Hydroxy-3-phenylpropenoate; N-Acetyl-L-phenylalanine; 4-Hydroxy-2-oxopentanoate; 3-(2,3-Dihydroxyphenyl)propanoate; Phenylacetylglutamine; 2-Hydroxy-6-oxonona-2,4-diene-1,9-dioate; Phenethylamine; 3-Hydroxyphenylacetate; Phenylacetylglycine; Phenyllactate; Phenylpropanoate; 2-Hydroxyphenylacetate; Phenylethyl alcohol; 2,6-Dihydroxyphenylacetate; Phenylacetic acid; 3-(3-Hydroxyphenyl)propanoic acid; cis-3-(Carboxy-ethyl)-3,5-cyclo-hexadiene-1,2-diol; trans-3-Hydroxycinnamate; cis-3-(3-Carboxyethenyl)-3,5-cyclohexadiene-1,2-diol; trans-2,3-Dihydroxycinnamate; 2-Hydroxy-6-ketononatrienedioate; 5-Carboxy-2-pentenoyl-CoA; (3S)-3-Hydroxyadipyl-CoA; Phenylglyoxylyl-CoA; 3-Oxo-5,6-dehydrosuberyl-CoA; 3-Oxo-5,6-dehydrosuberyl-CoA semialdehyde; 2-Oxepin-2(3H)-ylideneacetyl-CoA; 2-(1,2-Epoxy-1,2-dihydrophenyl)acetyl-CoA; Polyporic acid

Related pathways
* Glycolysis / Gluconeogenesis; Citrate cycle (TCA cycle); Tyrosine metabolism; Benzoate degradation; Phenylalanine, tyrosine and tryptophan biosynthesis; Styrene degradation
